Organism: Punica granatum
Source: MapMan bin assignment (PLAZA 5.0)

Genes assigned to this bin (7):
PGR142G3467, PGR083G0550, PGR031G0285, PGR119G1151, PGR083G0940, PGR142G1806, PGR042G2664

MapMan bin: Lipid metabolism > glycerolipid biosynthesis > phosphatidate > diacylglycerol kinase
Identifier: 5.2.1.4
Parent bin: Lipid metabolism > glycerolipid biosynthesis > phosphatidate
